# Selenocompound metabolism - Deinococcus irradiatisoli
KEGG pathway dez00450
Organism: Deinococcus irradiatisoli (Prokaryotes > Bacteria > Deinococcota > Deinococcus)
The steps and any description are KEGG's general ones. This genome's genes are matched to them by orthology.
Class: Metabolism > Metabolism of other amino acids

Reactions
* Selenate => Adenylyl selenate. ATP + Selenate <=> Diphosphate + Adenylyl selenate (R04929, EC 2.7.7.4). Catalysed by sulfate adenylyltransferase: sat (DKM44_04540).
* L-Selenocystathionine => Selenohomocysteine. L-Selenocystathionine + H2O <=> Selenohomocysteine + Ammonia + Pyruvate (R04941, EC 4.4.1.13). Catalysed by cysteine-S-conjugate beta-lyase: DKM44_12535.
* Selenohomocysteine => L-Selenomethionine. Selenohomocysteine + 5-Methyltetrahydropteroyltri-L-glutamate <=> L-Selenomethionine + Tetrahydropteroyltri-L-glutamate (R09365, EC 2.1.1.13). Catalysed by 5-methyltetrahydrofolate--homocysteine methyltransferase: DKM44_04510.
* L-Selenomethionine => Selenomethionyl-tRNA(Met). ATP + L-Selenomethionine + tRNA(Met) <=> AMP + Diphosphate + Selenomethionyl-tRNA(Met) (R04773, EC 6.1.1.10). Catalysed by methionyl-tRNA synthetase: DKM44_06375.
* Selenite => Hydrogen selenide. Hydrogen selenide + 3 NADP+ + 3 H2O <=> Selenite + 3 NADPH + 5 H+ (R03596, EC 1.8.1.9). Catalysed by thioredoxin reductase (NADPH): trxB (DKM44_06785).
* Methylselenic acid => Methaneselenol. 2 NADPH + 2 H+ + Methylselenic acid <=> 2 NADP+ + 2 H2O + Methaneselenol (R09372, EC 1.8.1.9). Catalysed by thioredoxin reductase (NADPH): trxB.
